# Vancomycin resistance - Edaphobacter sp. 12200R-103
KEGG pathway eda01502
Organism: Edaphobacter sp. 12200R-103 (Prokaryotes > Bacteria > Acidobacteriota > Edaphobacter)
Derived from the reference map by orthology, which does not show that the pathway is active here.
Class: Human Diseases > Drug resistance: antimicrobial

## Genes
  GWR55_14930: D-alanine--D-alanine ligase [K01921; EC 6.3.2.4]
  alr (GWR55_14345): alanine racemase [K01775; EC 5.1.1.1]
  murF (GWR55_08795): UDP-N-acetylmuramoyl-tripeptide--D-alanyl-D-alanine ligase [K01929; EC 6.3.2.10]
  GWR55_08790: phospho-N-acetylmuramoyl-pentapeptide-transferase [K01000; EC 2.7.8.13]
  murG (GWR55_08775): undecaprenyldiphospho-muramoylpentapeptide beta-N-acetylglucosaminyltransferase [K02563; EC 2.4.1.227]
